Organism: Paracidovorax cattleyae. Proteins placed by automatic annotation (unreviewed entries).

Other members. Genes: SAMN04489708_12425 (A0A1H0V925)

Pathway: nitrate reduction (assimilation) (nitrogen metabolism) in Paracidovorax cattleyae.
